# Pentose and glucuronate interconversions - Akkermansia biwaensis
KEGG pathway abiw00040
Organism: Akkermansia biwaensis (Prokaryotes > Bacteria > Verrucomicrobiota > Akkermansia)
Projected from a reference pathway through KEGG orthologs, so not all of it need apply to this organism.
Class: Metabolism > Carbohydrate metabolism

## Reactions
* UDP-glucose <=> UDP-glucuronate. UDP-glucose + H2O + 2 NAD+ <=> UDP-glucuronate + 2 NADH + 2 H+ (R00286, EC 1.1.1.22). Catalysed by UDPglucose 6-dehydrogenase: nsd (Abiwalacus_03440).
* Xylitol <=> D-Xylulose. Xylitol + NAD+ <=> D-Xylulose + NADH + H+ (R01896, EC 1.1.1.14). Catalysed by L-iditol 2-dehydrogenase: Abiwalacus_24210.
* D-Glucose 1-phosphate => UDP-glucose. UTP + D-Glucose 1-phosphate <=> Diphosphate + UDP-glucose (R00289, EC 2.7.7.9). Catalysed by UTP--glucose-1-phosphate uridylyltransferase: Abiwalacus_24980.
* D-Glucuronate <=> D-Fructuronate (R01482, EC 5.3.1.12). Catalysed by glucuronate isomerase: uxaC (Abiwalacus_19500).
* D-Galacturonate <=> D-Tagaturonate (R01983, EC 5.3.1.12). Catalysed by glucuronate isomerase: uxaC.
* D-Ribulose 5-phosphate <=> D-Xylulose 5-phosphate (R01529, EC 5.1.3.1). Catalysed by ribulose-phosphate 3-epimerase: Abiwalacus_00860.
* D-Arabinose <=> D-Ribulose (R01577, EC 5.3.1.3). Catalysed by L-fucose/D-arabinose isomerase: fucI (Abiwalacus_19630).
* D-Ribulose => D-Ribulose 1-phosphate. ATP + D-Ribulose <=> ADP + D-Ribulose 1-phosphate (R12695, EC 2.7.1.51). Catalysed by L-fuculokinase: fucK (Abiwalacus_19610).
* D-Ribulose 1-phosphate <=> Glycerone phosphate + Glycolaldehyde (R12696, EC 4.1.2.17). Catalysed by L-fuculose-phosphate aldolase: Abiwalacus_19600.

## Compounds on the reference map, across all species
Pyruvate; 2-Oxoglutarate; UDP-glucose; D-Glucose 1-phosphate; Glycerone phosphate; Glycerol; UDP-glucuronate; D-Xylose; D-Glucuronate; D-Ribulose 5-phosphate; 2-Dehydro-3-deoxy-D-gluconate; D-Arabinose; D-Xylulose 5-phosphate; L-Arabinose; Glycolaldehyde; D-Ribulose; D-Xylulose; L-Xylulose; D-Galacturonate; Xylitol; 2,5-Dioxopentanoate; Pectate; Ribitol; D-Lyxose; D-Xylonate; L-Ribulose; D-Mannonate; L-Arabitol; D-Tagaturonate; 3-Dehydro-L-gulonate; Pectin; CDP-ribitol; L-Gulonate; D-Altronate; D-Fructuronate; D-Ribitol 5-phosphate; L-Ribulose 5-phosphate; L-Lyxose; D-Arabitol; D-Xylonolactone; Digalacturonate; L-Glyceraldehyde; D-Xylono-1,4-lactone; beta-D-Glucuronoside; L-Xylulose 5-phosphate; 2-Dehydro-3-deoxy-D-xylonate; 5-Dehydro-4-deoxy-D-glucuronate; (4S)-4,6-Dihydroxy-2,5-dioxohexanoate; (4R,5S)-4,5,6-Trihydroxy-2,3-dioxohexanoate; D-Glucuronate 1-phosphate; L-Xylonate; L-Lyxonate; 4-(4-Deoxy-alpha-D-gluc-4-enuronosyl)-D-galacturonate; L-Xylulose 1-phosphate; 3-Dehydro-L-gulonate 6-phosphate; L-Galactonate; 2-Dehydro-3-deoxy-L-galactonate; D-Ribulose 1-phosphate; 4-Deoxy-L-threo-hex-4-enopyranuronate

## Related pathways
* Glycolysis / Gluconeogenesis; Citrate cycle (TCA cycle); Pentose phosphate pathway; Galactose metabolism; Starch and sucrose metabolism; Amino sugar and nucleotide sugar metabolism; Glycerolipid metabolism; Inositol phosphate metabolism; Riboflavin metabolism
